One subsystem of 441162.11 (emmamglass/ProbioticsAndWomensHealth), a genome-scale metabolic model of Burkholderia oklahomensis C6786: 13 reactions and 13 genes.
The model file names no subsystems; reactions are grouped by the subsystem or pathway that their identifiers have in BiGG, VMH, KEGG or MetaCyc, so a group may be only a fragment of its pathway.
Gene identifiers with a prefix, such as bte:BTH_I1763, appear to be sequence matches in KEGG and can belong to other species.

1. 2.7.1.35 (Plastidal), EC 2.7.1.-
   Pyridoxol + ATP ⇌ ADP + H+ + Pyridoxine phosphate  (cytosol)
   Genes: bte:BTH_I1763 or rsk:RSKD131_0231

2. 1.4.3.5 (Plastidal)
   O2 + Pyridoxine phosphate → Pyridoxal phosphate + H2O2  (cytosol)
   Genes: bok:DM82_243

3. Rxnbwi-11.D, EC 2.7.1.35
   Pyridoxal + ATP ⇌ Pyridoxal phosphate + ADP + H+  (cytosol)
   Genes: bte:BTH_I1763 or rsk:RSKD131_0231

4. 2.7.1.35 (Plastidal)
   PM + ATP ⇌ Pyridoxamine phosphate + ADP + H+  (cytosol)
   Genes: bte:BTH_I1763 or rsk:RSKD131_0231

5. 1.4.3.5 (Plastidal)
   H2O + O2 + Pyridoxamine phosphate → NH3 + Pyridoxal phosphate + H2O2  (cytosol)
   Genes: bok:DM82_243

6. PYRIDOXINE-4-DEHYDROGENASE-RXN, EC 1.1.1.65
   NADP + Pyridoxol ⇌ NADPH + H+ + Pyridoxal  (cytosol)
   Genes: hhb:Hhub_1298

7. Pyridoxine:oxygen oxidoreductase (deaminating), EC 1.1.3.12, 1.4.3.5
   O2 + Pyridoxol → H2O2 + Pyridoxal  (cytosol)
   Genes: bok:DM82_243

8. Pyridoxamine:oxygen oxidoreductase (deaminating), EC 1.4.3.5
   PM + H2O + O2 → NH3 + H2O2 + Pyridoxal  (cytosol)
   Genes: bok:DM82_243

9. O-Phospho-4-hydroxy-L-threonine:2-oxoglutarate aminotransferase, EC 2.6.1.52
   4-(Phosphonooxy)-threonine + 2-Oxoglutarate ⇌ 2-Oxo-3-hydroxy-4-phosphobutanoate + L-Glutamate  (cytosol)
   Genes: boc:BG90_2912 or bok:DM82_2144

10. O-Phospho-4-hydroxy-L-threonine phospho-lyase (adding water), EC 4.2.3.1
   H2O + 4-(Phosphonooxy)-threonine → 4-Hydroxy-L-threonine + Phosphate  (cytosol)
   Genes: boc:BG90_3177 or cft:CFF04554_1068

11. NAD-dependent threonine 4-phosphate dehydrogenase, EC 1.1.1.262
   NAD + 4-(Phosphonooxy)-threonine ⇌ 2-Amino-3-oxo-4-phosphonooxybutyrate + NADH + H+  (cytosol)
   Genes: boc:BG90_933 or rhj:HZY79_12550

12. rxn05116
   H+ + 2-Amino-3-oxo-4-phosphonooxybutyrate → CO2 + 3-Amino-2-oxopropyl phosphate  (cytosol)
   Genes: boc:BG90_933 or rhj:HZY79_12550

13. pyridoxine 5'-phosphate synthase, EC 2.6.99.2
   3-Amino-2-oxopropyl phosphate + 1-deoxy-D-xylulose5-phosphate → Pyridoxine phosphate + 2 H2O + Phosphate + H+  (cytosol)
   Genes: ctt:CtCNB1_0984 or bok:DM82_2046 or dpr:Despr_1292

Subsystem: Vitamin B6 metabolism